Coenzyme metabolism > biotin biosynthesis
Eucalyptus grandis, MapMan bin assignment (PLAZA 5.0)

Identifier: 7.6
Parent bin: Coenzyme metabolism
Child terms with annotated genes: Coenzyme metabolism > biotin biosynthesis > 7-keto-8-aminopelargonic acid (KAPA) synthase (1); Coenzyme metabolism > biotin biosynthesis > bifunctional diaminopelargonic acid (DAPA) aminotransferase and dethiobiotin synthetase (1); Coenzyme metabolism > biotin biosynthesis > biotin synthase (2); Coenzyme metabolism > biotin biosynthesis > biotin:protein ligase (1)

Coenzyme metabolism > biotin biosynthesis > 7-keto-8-aminopelargonic acid (KAPA) synthase (1):
- LOC104424357 (8-amino-7-oxononanoate synthase)

Coenzyme metabolism > biotin biosynthesis > bifunctional diaminopelargonic acid (DAPA) aminotransferase and dethiobiotin synthetase (1):
- LOC104435978 (bifunctional dethiobiotin synthetase/7,8-diamino-pelargonic acid aminotransferase, mitochondrial)

Coenzyme metabolism > biotin biosynthesis > biotin synthase (2):
- Eucgr.A00256
- LOC104425844 (biotin synthase, mitochondrial)

Coenzyme metabolism > biotin biosynthesis > biotin:protein ligase (1):
- LOC104450472 (biotin--protein ligase 2)
